MapMan bin: Protein degradation > peptide tagging > Ubiquitin (UBQ)-anchor addition (ubiquitylation) > Lys-63-linked polyubiquitination > Ubc13-Uev1 conjugating E2 complex > Uev1 component
Species: Ostreococcus lucimarinus
Database: MapMan bin assignment (Mercator4 X4, Ensembl Plants 39)
Identifier: 19.4.1.7.1.2
Parent bin: Protein degradation > peptide tagging > Ubiquitin (UBQ)-anchor addition (ubiquitylation) > Lys-63-linked polyubiquitination > Ubc13-Uev1 conjugating E2 complex

Genes assigned to this bin (1):
- OSTLU_34833 (predicted protein)
